L-tryptophan biosynthesis in Lentilactobacillus hilgardii DSM 20176 = ATCC 8290

Class: Amino-acid biosynthesis. Proteins placed by automatic annotation (unreviewed entries).

Sub-pathway: L-tryptophan from chorismate
Step 2 of 5: anthranilate phosphoribosyltransferase (EC 2.4.2.18). Genes: trpD (HMPREF0519_0842, C0XHY1)
  N-(5-phospho-beta-D-ribosyl)anthranilate + diphosphate = 5-phospho-alpha-D-ribose 1-diphosphate + anthranilate [RHEA:11768]
Step 3 of 5: phosphoribosylanthranilate isomerase (EC 5.3.1.24). Genes: trpF (HMPREF0519_0844, C0XHY3)
  N-(5-phospho-beta-D-ribosyl)anthranilate = 1-(2-carboxyphenylamino)-1-deoxy-D-ribulose 5-phosphate [RHEA:21540]
Step 4 of 5: indole-3-glycerol-phosphate synthase (EC 4.1.1.48). Genes: trpC (HMPREF0519_0843, C0XHY2)
  1-(2-carboxyphenylamino)-1-deoxy-D-ribulose 5-phosphate + H(+) = (1S,2R)-1-C-(indol-3-yl)glycerol 3-phosphate + CO2 + H2O [RHEA:23476]
Step 5 of 5: tryptophan synthase (EC 4.2.1.20). Genes: trpB (HMPREF0519_0845, C0XHY4), trpA (HMPREF0519_0846, C0XHY5)
  (1S,2R)-1-C-(indol-3-yl)glycerol 3-phosphate + L-serine = D-glyceraldehyde 3-phosphate + L-tryptophan + H2O [RHEA:10532]
